UDP-N-acetyl-alpha-D-glucosamine biosynthesis in Theobroma cacao

Class: Nucleotide-sugar biosynthesis. Proteins placed by automatic annotation (unreviewed entries).

Sub-pathway: N-acetyl-alpha-D-glucosamine 1-phosphate from alpha-D-glucosamine 6-phosphate (route I)
Step 1 of 2: glucosamine-phosphate N-acetyltransferase (EC 2.3.1.4). Genes: TCM_022591 (A0A061F171)
  D-glucosamine 6-phosphate + acetyl-CoA = N-acetyl-D-glucosamine 6-phosphate + CoA + H(+) [RHEA:10292]
Step 2 of 2: phosphoacetylglucosamine mutase (EC 5.4.2.3). Genes: TCM_031774 (A0A061F896)
  N-acetyl-alpha-D-glucosamine 1-phosphate = N-acetyl-D-glucosamine 6-phosphate [RHEA:23804]

Not placed at a step:
Other members. Genes: TCM_045595 (A0A061FSF9)
